ABC transporters - Lonsdalea populi
KEGG pathway lpop02010
Organism: Lonsdalea populi (Prokaryotes > Bacteria > Enterobacteria > Lonsdalea)
Genes are placed on KEGG's reference pathway by orthology. The organism may not use every step.
Class: Environmental Information Processing > Membrane transport

The ATP-binding cassette (ABC) transporters form one of the largest known protein families, and are widespread in bacteria, archaea, and eukaryotes. They couple ATP hydrolysis to active transport of a wide variety of substrates such as ions, sugars, lipids, sterols, peptides, proteins, and drugs. The structure of a prokaryotic ABC transporter usually consists of three components; typically two integral membrane proteins each having six transmembrane segments, two peripheral proteins that bind and hydrolyze ATP, and a periplasmic (or lipoprotein) substrate-binding protein. Many of the genes for the three components form operons as in fact observed in many bacterial and archaeal genomes. On the other hand, in a typical eukaryotic ABC transporter, the membrane spanning protein and the ATP-binding protein are fused, forming a multi-domain protein with the membrane-spanning domain (MSD) and the nucleotide-binding domain (NBD).

## Interactions and regulation (reference wiring, genes placed by orthology)
Key: -> activation, -| inhibition, => induced expression, =| repressed expression, --- binding, -+- dissociation, ..> indirect effect, -/- lost interaction, ... state change.
Sulfate/Thiosulfate is linked to the complex of I6N93_12180 [cysA] + cysW + cysT (relation type not given)
Orthophosphate is linked to the complex of pstB + pstA + pstC + pstS (relation type not given)
Nitrate/Nitrite/Cyanate is linked to the complex of ntrB + I6N93_06140 [nrtA] (relation type not given)
L-Lysine/L-Arginine/L-Ornithine is linked to the complex of I6N93_00335 [argT]/I6N93_05940 [argT] + I6N93_11065 [hisQ] + I6N93_11060 [hisM] + hisP (relation type not given)
L-Glutamine is linked to the complex of glnQ + glnP + glnH (relation type not given)
L-Histidine is linked to the complex of hisP + I6N93_11065 [hisQ] + I6N93_11060 [hisM] + argT (relation type not given)
Alkanesulfonate is linked to the complex of ssuB + ssuC + I6N93_06850 [ssuA] (relation type not given)
L-Arginine is linked to the complex of artP + artQ + artM + artJ (relation type not given)
L-Glutamate/L-Aspartate is linked to the complex of I6N93_05310 [gltL] + I6N93_05320 [gltJ] + gltK + I6N93_05325 [gltI]/I6N93_06740 [gltI] (relation type not given)
Thiamine is linked to the complex of thiQ + thiP + I6N93_02325 [thiB] (relation type not given)
Fe3+ is linked to the complex of I6N93_03800 [afuC] + I6N93_03795 [afuB] (relation type not given)
Molybdate is linked to the complex of modF + modC + modB + modA (relation type not given)
L-Cystine is linked to the complex of I6N93_15860 [tcyB] + I6N93_15855 [tcyA] (relation type not given)
L-Amino acid is linked to the complex of I6N93_15880 [aapP] + I6N93_15875 [aapM] + I6N93_15870 [aapQ] + I6N93_15865 [aapJ] (relation type not given)
Putrescine is linked to the complex of potI + potG + potF + potH (relation type not given)
Betaine/Choline/L-Proline is linked to the complex of proV + proW + proX (relation type not given)
L-Valine/L-Leucine/L-Isoleucine is linked to the complex of livF/I6N93_02290 [livF]/I6N93_14725 [livF] + livG/I6N93_02285 [livG]/I6N93_14720 [livG] + I6N93_02280 [livM]/I6N93_14715 [livM]/I6N93_16360 [livM] + livH/I6N93_02275 [livH]/I6N93_14710 [livH] + I6N93_02270 [livK]/I6N93_14705 [livK]/I6N93_16370 [livK] (relation type not given)
D-Methionine is linked to the complex of metN/I6N93_09375 [metN] + metI/I6N93_09370 [metI] + I6N93_03135 [metQ]/I6N93_09380 [metQ] (relation type not given)
Urea is linked to the complex of urtE + urtD + urtC + urtB + urtA (relation type not given)
Oligopeptide is linked to the complex of oppF + I6N93_08145 [oppD] + oppC + oppB + oppA/I6N93_07210 [oppA] (relation type not given)
Dipeptide/Heme/5-Aminolevulinate is linked to the complex of I6N93_16495 [dppF] + dppD + dppC + dppB + I6N93_16515 [dppA] (relation type not given)
Glutathione is linked to the complex of I6N93_00455 [gsiA]/I6N93_09870 [gsiA] + gsiD/I6N93_00440 [gsiD] + gsiC/I6N93_00445 [gsiC] + gsiB/I6N93_00450 [gsiB] (relation type not given)
Phospholipid is linked to the complex of mlaF + mlaE + mlaC + mlaD + mlaB (relation type not given)
AI-2/D-Ribose/D-Xylose is linked to the complex of rbsA + rbsC + rbsB (relation type not given)
sn-Glycerol 3-phosphate is linked to the complex of I6N93_16320 [ugpC] + ugpE + ugpA + ugpB (relation type not given)

## Genes
I6N93_12195: sulfate ABC transporter substrate-binding protein [K23163]
cysT (I6N93_12190): sulfate ABC transporter permease subunit CysT [K02046]
cysW (I6N93_12185): sulfate ABC transporter permease subunit CysW [K02047]
I6N93_12180: sulfate ABC transporter ATP-binding protein [K02045; EC 7.3.2.3]
I6N93_06140: ABC transporter substrate-binding protein [K15576]
ntrB (I6N93_06145): nitrate ABC transporter permease [K15577]
I6N93_06850: sulfonate ABC transporter substrate-binding protein [K15553]
ssuC (I6N93_06840): aliphatic sulfonate ABC transporter permease SsuC [K15554]
ssuB (I6N93_06835): aliphatic sulfonates ABC transporter ATP-binding protein [K15555; EC 7.6.2.14]
modA (I6N93_05675): molybdate ABC transporter substrate-binding protein [K02020]
modB (I6N93_05680): molybdate ABC transporter permease subunit [K02018]
modC (I6N93_05685): molybdenum ABC transporter ATP-binding protein ModC [K02017; EC 7.3.2.5]
modF (I6N93_05660): molybdate ABC transporter ATP-binding protein ModF [K05776]
I6N93_03795: iron ABC transporter permease [K02011]
I6N93_03800: ABC transporter ATP-binding protein [K02010; EC 7.2.2.7]
I6N93_02325: thiamine ABC transporter substrate binding subunit [K02064]
thiP (I6N93_02320): thiamine/thiamine pyrophosphate ABC transporter permease ThiP [K02063]
thiQ (I6N93_02315): thiamine ABC transporter ATP-binding protein ThiQ [K02062; EC 7.6.2.15]
potF (I6N93_07085): spermidine/putrescine ABC transporter substrate-binding protein PotF [K11073]
potF (I6N93_09330): spermidine/putrescine ABC transporter substrate-binding protein PotF [K11073]
potI (I6N93_09315): putrescine ABC transporter permease PotI [K11074]
potH (I6N93_09320): putrescine ABC transporter permease PotH [K11075]
potG (I6N93_09325): putrescine ABC transporter ATP-binding subunit PotG [K11076; EC 7.6.2.16]
proX (I6N93_03235): glycine betaine/L-proline ABC transporter substrate-binding protein ProX [K02002]
proW (I6N93_03240): glycine betaine/L-proline ABC transporter permease ProW [K02001]
proV (I6N93_03245): glycine betaine/L-proline ABC transporter ATP-binding protein ProV [K02000; EC 7.6.2.9]
mlaC (I6N93_15575): phospholipid-binding protein MlaC [K07323]
mlaD (I6N93_15580): outer membrane lipid asymmetry maintenance protein MlaD [K02067]
mlaE (I6N93_15585): lipid asymmetry maintenance ABC transporter permease subunit MlaE [K02066]
mlaB (I6N93_15570): lipid asymmetry maintenance protein MlaB [K07122]
mlaF (I6N93_15590): phospholipid ABC transporter ATP-binding protein MlaF [K02065]
rbsB (I6N93_16760): ribose ABC transporter substrate-binding protein RbsB [K10439]
rbsC (I6N93_16765): ribose ABC transporter permease [K10440]
rbsA (I6N93_16770): ribose ABC transporter ATP-binding protein RbsA [K10441; EC 7.5.2.7]
rbsD (I6N93_16775): D-ribose pyranase [K06726; EC 5.4.99.62]
ugpB (I6N93_16335): sn-glycerol-3-phosphate ABC transporter substrate-binding protein UgpB [K05813]
ugpA (I6N93_16330): sn-glycerol-3-phosphate ABC transporter permease UgpA [K05814]
ugpE (I6N93_16325): sn-glycerol-3-phosphate ABC transporter permease UgpE [K05815]
I6N93_16320: sn-glycerol-3-phosphate import ATP-binding protein UgpC [K05816; EC 7.6.2.10]
pstS (I6N93_16975): phosphate ABC transporter substrate-binding protein PstS [K02040]
pstC (I6N93_16980): phosphate ABC transporter permease PstC [K02037]
pstA (I6N93_16985): phosphate ABC transporter permease PstA [K02038]
pstB (I6N93_16990): phosphate ABC transporter ATP-binding protein PstB [K02036; EC 7.3.2.1]
I6N93_00335: ABC transporter substrate-binding protein [K10013]
I6N93_05940: ABC transporter substrate-binding protein [K10013]
I6N93_11060: ABC transporter permease [K10015]
I6N93_11065: histidine ABC transporter permease HisQ [K10016]
hisP (I6N93_11055): histidine ABC transporter ATP-binding protein HisP [K10017; EC 7.4.2.1]
argT (I6N93_11070): lysine/arginine/ornithine ABC transporter substrate-binding protein ArgT [K10014]
glnH (I6N93_09665): glutamine ABC transporter substrate-binding protein GlnH [K10036]
glnP (I6N93_09670): glutamine ABC transporter permease GlnP [K10037]
glnQ (I6N93_09675): glutamine ABC transporter ATP-binding protein GlnQ [K10038; EC 7.4.2.1]
artJ (I6N93_09300): arginine ABC transporter substrate-binding protein [K09996]
artJ (I6N93_09285): arginine ABC transporter substrate-binding protein [K09997]
artM (I6N93_09295): arginine ABC transporter permease ArtM [K09998]
artQ (I6N93_09290): arginine ABC transporter permease ArtQ [K09999]
artP (I6N93_09280): arginine ABC transporter ATP-binding protein ArtP [K10000; EC 7.4.2.1]
I6N93_05325: glutamate/aspartate ABC transporter substrate-binding protein [K10001]
I6N93_06740: glutamate/aspartate ABC transporter substrate-binding protein [K10001]
gltK (I6N93_05315): glutamate/aspartate ABC transporter permease GltK [K10002]
I6N93_05320: amino acid ABC transporter permease [K10003]
I6N93_05310: amino acid ABC transporter ATP-binding protein [K10004; EC 7.4.2.1]
I6N93_15865: amino acid ABC transporter substrate-binding protein [K09969]
I6N93_15870: amino acid ABC transporter permease [K09970]
I6N93_15875: amino acid ABC transporter permease [K09971]
I6N93_15880: amino acid ABC transporter ATP-binding protein [K09972; EC 7.4.2.1]
I6N93_15855: amino acid ABC transporter substrate-binding protein [K02424]
I6N93_15860: amino acid ABC transporter permease [K10009]
I6N93_02270: ABC transporter substrate-binding protein [K01999]
I6N93_14705: ABC transporter substrate-binding protein [K01999]
I6N93_16370: branched-chain amino acid ABC transporter substrate-binding protein [K01999]
I6N93_02275: branched-chain amino acid ABC transporter permease [K01997]
I6N93_14710: branched-chain amino acid ABC transporter permease [K01997]
livH (I6N93_16365): high-affinity branched-chain amino acid ABC transporter permease LivH [K01997]
I6N93_02280: branched-chain amino acid ABC transporter permease [K01998]
I6N93_14715: branched-chain amino acid ABC transporter permease [K01998]
I6N93_16360: high-affinity branched-chain amino acid ABC transporter permease LivM [K01998]
I6N93_02285: ABC transporter ATP-binding protein [K01995]
I6N93_14720: ABC transporter ATP-binding protein [K01995]
livG (I6N93_16355): high-affinity branched-chain amino acid ABC transporter ATP-binding protein LivG [K01995]
I6N93_02290: ABC transporter ATP-binding protein [K01996]
I6N93_14725: ABC transporter ATP-binding protein [K01996]
livF (I6N93_16350): high-affinity branched-chain amino acid ABC transporter ATP-binding protein LivF [K01996]
I6N93_03135: MetQ/NlpA family lipoprotein [K02073]
I6N93_09380: metal ABC transporter substrate-binding protein [K02073]
metI (I6N93_03140): methionine ABC transporter permease MetI [K02072]
I6N93_09370: ABC transporter permease [K02072]
metN (I6N93_03145): methionine ABC transporter ATP-binding protein MetN [K02071]
I6N93_09375: methionine ABC transporter ATP-binding protein [K02071]
urtA (I6N93_14750): urea ABC transporter substrate-binding protein [K11959]
urtB (I6N93_14755): urea ABC transporter permease subunit UrtB [K11960]
urtC (I6N93_14760): urea ABC transporter permease subunit UrtC [K11961]
urtD (I6N93_14765): urea ABC transporter ATP-binding protein UrtD [K11962]
urtE (I6N93_14770): urea ABC transporter ATP-binding subunit UrtE [K11963]
I6N93_07210: oligopeptide ABC transporter substrate-binding protein OppA [K15580]
oppA (I6N93_08160): oligopeptide ABC transporter substrate-binding protein OppA [K15580]
oppB (I6N93_08155): oligopeptide ABC transporter permease OppB [K15581]
oppC (I6N93_08150): oligopeptide ABC transporter permease OppC [K15582]
I6N93_08145: ABC transporter ATP-binding protein [K15583]
oppF (I6N93_08140): murein tripeptide/oligopeptide ABC transporter ATP binding protein OppF [K10823]
I6N93_16515: ABC transporter substrate-binding protein [K12368]
dppB (I6N93_16510): dipeptide ABC transporter permease DppB [K12369]
dppC (I6N93_16505): dipeptide ABC transporter permease DppC [K12370]
dppD (I6N93_16500): dipeptide ABC transporter ATP-binding protein [K12371]
I6N93_16495: ABC transporter ATP-binding protein [K12372]
sapA (I6N93_07305): peptide ABC transporter substrate-binding protein SapA [K19226]
sapB (I6N93_07300): peptide ABC transporter permease SapB [K19227]
sapC (I6N93_07295): peptide ABC transporter permease SapC [K19228]
sapD (I6N93_07290): peptide ABC transporter ATP-binding protein SapD [K19229]
sapF (I6N93_07285): peptide ABC transporter ATP-binding protein SapF [K19230]
I6N93_00450: glutathione ABC transporter substrate-binding protein [K13889]
gsiB (I6N93_09865): glutathione ABC transporter substrate-binding protein GsiB [K13889]
I6N93_00445: ABC transporter permease subunit [K13890]
gsiC (I6N93_09860): glutathione ABC transporter permease GsiC [K13890]
I6N93_00440: ABC transporter permease subunit [K13891]
gsiD (I6N93_09855): glutathione ABC transporter permease GsiD [K13891]
I6N93_00455: ABC transporter ATP-binding protein [K13892]
I6N93_09870: dipeptide ABC transporter ATP-binding protein [K13892]
I6N93_09540: ABC transporter substrate-binding protein [K13893]
